# RNA polymerase - Rhodocaloribacter litoris
KEGG pathway rlo03020
Organism: Rhodocaloribacter litoris (Prokaryotes > Bacteria > Rhodothermota > Rhodocaloribacter)
Genes are placed on KEGG's reference pathway by orthology. The organism may not use every step.
Only part of this genome's gene assignments is listed here.
Class: Genetic Information Processing > Transcription

Genes:
- GQ464_007135: DNA-directed RNA polymerase subunit alpha [K03040; EC 2.7.7.6]
- rpoB (GQ464_017505): DNA-directed RNA polymerase subunit beta [K03043; EC 2.7.7.6]
- rpoC (GQ464_017510): DNA-directed RNA polymerase subunit beta' [K03046; EC 2.7.7.6]
